# Peinf101Scf00719g07017 targets

Organism: Petunia inflata
Source: PlantRegMap
Method: promoter scan with the factor's binding motif, no further support

Genes with the motif in their promoter (340):
Peinf101Scf00557g01003, Peinf101Scf00469g02002, Peinf101Scf00286g09018, Peinf101Scf01294g06004, Peinf101Scf00145g23014, Peinf101Scf00928g10014, Peinf101Scf04680g00011, Peinf101Scf03670g00001, Peinf101Scf00888g04014, Peinf101Scf00013g00009, Peinf101Scf00674g02022, Peinf101Scf01633g11008, Peinf101Scf00968g09026, Peinf101Scf05168g00038, Peinf101Scf01126t02001, Peinf101Scf00962g06017, Peinf101Scf00487g17003, Peinf101Scf00512g09005, Peinf101Scf01113g00017, Peinf101Scf01452g18022, Peinf101Scf04606g00006, Peinf101Scf01230g02049, Peinf101Scf00255g05034, Peinf101Scf00191g32009, Peinf101Scf01030t05001,
Peinf101Scf05594g00003, Peinf101Scf01180g05016, Peinf101Scf00487g05011, Peinf101Scf00928g03014, Peinf101Scf00559g12006, Peinf101Scf00974g20007, Peinf101Scf00062g08008, Peinf101Scf01270g02034, Peinf101Scf02715g00033, Peinf101Scf03074g00012, Peinf101Scf00974g01016, Peinf101Scf00471g02002, Peinf101Scf07127t00001, Peinf101Scf00803g00022, Peinf101Scf02252g00013, Peinf101Scf00650g14045, Peinf101Scf00129g00010, Peinf101Scf03526g00002, Peinf101Scf00424g01017, Peinf101Scf00181g02003, Peinf101Scf00655g08010, Peinf101Scf00260g13008, Peinf101Scf01619g01016, Peinf101Scf00324t05001, Peinf101Scf02382g04041,
Peinf101Scf01271g04026, Peinf101Scf00040g08008, Peinf101Scf00911g10017, Peinf101Scf00405g18026, Peinf101Scf02318g01045, Peinf101Scf02246g02024, Peinf101Scf00689g02028, Peinf101Scf05880g00001, Peinf101Scf05944g00004, Peinf101Scf00116g09010, Peinf101Scf00256g12020, Peinf101Scf01941g00014, Peinf101Scf00384g03006, Peinf101Scf00328g12007, Peinf101Scf01262g09030, Peinf101Scf01739g00002, Peinf101Scf01142g06005, Peinf101Scf04901t00001, Peinf101Ctg13760620g00004, Peinf101Scf02757g03026, Peinf101Scf01180g09055, Peinf101Scf00373g29006, Peinf101Scf01427g02031, Peinf101Scf02339g10032, Peinf101Scf01272g02026,
Peinf101Scf01568g05011, Peinf101Scf01126g02021, Peinf101Scf00035g04010, Peinf101Scf02682g00038, Peinf101Scf00256g09018, Peinf101Scf00397g04015, Peinf101Scf00661g05038, Peinf101Scf00418g01015, Peinf101Scf01786g05031, Peinf101Scf02095g01005, Peinf101Scf00737g03013, Peinf101Scf00762g06013, Peinf101Scf00487g09023, Peinf101Scf00447g04011, Peinf101Scf07353g00026, Peinf101Scf00883g07010, Peinf101Scf00809g05033, Peinf101Scf00175g13014, Peinf101Scf00236g00015, Peinf101Scf03071g00023, Peinf101Scf00713g06009, Peinf101Scf00184g01006, Peinf101Scf00680g07027, Peinf101Scf00888g06005, Peinf101Ctg13467350g00001,
Peinf101Scf03546g00022, Peinf101Scf08306g00020, Peinf101Scf00138g04009, Peinf101Scf01189g04042, Peinf101Scf00792g02019, Peinf101Ctg13576790g00003, Peinf101Scf01336g00018, Peinf101Scf00792g03012, Peinf101Scf01738g07012, Peinf101Scf00175g11019, Peinf101Scf01724g05023, Peinf101Scf02717g00006, Peinf101Scf00650g16006, Peinf101Scf01596g01013, Peinf101Scf03107g00005, Peinf101Scf00650g21042, Peinf101Scf01030t05002, Peinf101Scf00974g20009, Peinf101Scf00530g02012, Peinf101Scf00391g01012, Peinf101Scf01892g00014, Peinf101Scf08765g00010, Peinf101Scf03432g00012, Peinf101Scf04680g00010, Peinf101Scf00502g02001,
Peinf101Scf00443g09009, Peinf101Scf00961t05001, Peinf101Scf00962g22046, Peinf101Scf06002g00026, Peinf101Scf00532g01004, Peinf101Scf01452t16001, Peinf101Scf00131g10002, Peinf101Scf00590g12018, Peinf101Scf00789g05017, Peinf101Scf00288g00001, Peinf101Scf00028g00017, Peinf101Scf01839g00014, Peinf101Scf00227g00004, Peinf101Scf03700g00005, Peinf101Scf01109t05002, Peinf101Scf06086g00032, Peinf101Scf01528g02021, Peinf101Scf01502g02024, Peinf101Scf01320g05011, Peinf101Scf00633g06029, Peinf101Scf00019g07023, Peinf101Scf03187g00010, Peinf101Scf00062g08020, Peinf101Scf02896g01031, Peinf101Scf00461g04027,
Peinf101Scf00416g20001, Peinf101Scf05168g00074, Peinf101Scf01645g01008, Peinf101Scf00694g06004, Peinf101Scf01452g10005, Peinf101Scf01262g01026, Peinf101Scf00888g04015, Peinf101Scf00968g03016, Peinf101Scf00032g18010, Peinf101Scf02337g00005, Peinf101Scf00650g20044, Peinf101Scf00504t13001, Peinf101Scf00413g02007, Peinf101Scf00756g00010, Peinf101Scf00819g01005, Peinf101Scf03315g00013, Peinf101Scf00969g03015, Peinf101Scf00499g00011, Peinf101Scf01502t01001, Peinf101Scf00525g02019, Peinf101Ctg13704079g00001, Peinf101Scf00623g04007, Peinf101Scf00835g10030, Peinf101Scf00582g03006, Peinf101Scf00067g01004,
Peinf101Scf00022g02010, Peinf101Scf00482g08061, Peinf101Scf01777g00008, Peinf101Scf00526g01019, Peinf101Scf00001g11032, Peinf101Scf00113g03009, Peinf101Scf02706t02001, Peinf101Scf00719g03004, Peinf101Scf00156g15038, Peinf101Scf00125g12026, Peinf101Scf00482g05014, Peinf101Scf01633g11001, Peinf101Scf02223g00017, Peinf101Scf00811g00008, Peinf101Scf01270g02002, Peinf101Scf00146g18049, Peinf101Scf00564g00015, Peinf101Scf01862g02019, Peinf101Scf00692g04010, Peinf101Scf00094g06004, Peinf101Scf00150g11010, Peinf101Scf02210g00012, Peinf101Scf00928g13012, Peinf101Scf03519g00024, Peinf101Scf00468g04022,
Peinf101Scf00262g05020, Peinf101Scf00129g03020, Peinf101Scf01380g08018, Peinf101Scf07589g00001, Peinf101Scf01393g01009, Peinf101Scf00928g04028, Peinf101Scf00500g04003, Peinf101Scf02707g00017, Peinf101Scf00791g13005, Peinf101Scf00421g23010, Peinf101Scf00214g10016, Peinf101Scf00382g11005, Peinf101Scf00835g07013, Peinf101Scf00537g14008, Peinf101Scf02016g00007, Peinf101Scf00713g05019, Peinf101Scf00051g02001, Peinf101Scf00898g05049, Peinf101Scf01724g01002, Peinf101Scf02842g00006, Peinf101Scf01074g00049, Peinf101Scf00301g02013, Peinf101Scf01900g00005, Peinf101Scf02206g03017, Peinf101Scf01786g05003,
Peinf101Scf01192g03050, Peinf101Scf00019g09003, Peinf101Scf00211g05037, Peinf101Scf01775g07011, Peinf101Scf00558g01020, Peinf101Scf01462g00014, Peinf101Scf01132g01003, Peinf101Scf01822t01001, Peinf101Scf01889g16039, Peinf101Scf10337g00005, Peinf101Scf00995g07005, Peinf101Scf00962g23022, Peinf101Scf00532g05012, Peinf101Scf00590g24019, Peinf101Scf01134g03003, Peinf101Scf00205g03007, Peinf101Scf09831g00011, Peinf101Scf00661g05011, Peinf101Scf00236g00012, Peinf101Scf00267g07038, Peinf101Scf00249g11014, Peinf101Scf01271g00023, Peinf101Scf00256g00017, Peinf101Scf00540g07029, Peinf101Scf03182t00001,
Peinf101Scf01434g01007, Peinf101Scf01738g07014, Peinf101Scf00655g07006, Peinf101Scf00181g10012, Peinf101Scf00175g02022, Peinf101Scf00001g07014, Peinf101Scf01317g05027, Peinf101Scf00962g15028, Peinf101Scf01732g03001, Peinf101Scf01632g04029, Peinf101Scf06002g00007, Peinf101Scf08918g00005, Peinf101Scf05604g00003, Peinf101Scf00137t08001, Peinf101Scf00347g13021, Peinf101Scf03526g00018, Peinf101Scf00408g14018, Peinf101Scf00200g17001, Peinf101Scf01201g01017, Peinf101Ctg13748177g00001, Peinf101Scf07318g00009, Peinf101Scf00001g26021, Peinf101Scf00630g10015, Peinf101Scf01494g00005, Peinf101Scf00650g04001,
Peinf101Scf00495g10014, Peinf101Scf00471g08023, Peinf101Scf01455g00010, Peinf101Scf00816g05007, Peinf101Scf00604g04011, Peinf101Scf00015g03023, Peinf101Scf02604g00006, Peinf101Scf01436g08023, Peinf101Scf02091g01036, Peinf101Scf02382g03040, Peinf101Scf01654g00013, Peinf101Scf00027g01002, Peinf101Scf01241g13002, Peinf101Scf00674g08013, Peinf101Scf01701g04005, Peinf101Scf00736g04014, Peinf101Scf01572g00029, Peinf101Scf00151g05010, Peinf101Scf00191g37020, Peinf101Scf00001t26003, Peinf101Scf02063g00011, Peinf101Scf10413g00001, Peinf101Scf01796g01004, Peinf101Scf00001g21004, Peinf101Scf00288g03012,
Peinf101Scf00049g04017, Peinf101Scf00354g01005, Peinf101Scf00321g04012, Peinf101Scf01262g01008, Peinf101Scf00113g01001, Peinf101Scf01642g04011, Peinf101Scf01262g09032, Peinf101Scf00961g01001, Peinf101Scf02717g00007, Peinf101Scf00797g18007, Peinf101Scf00370g07014, Peinf101Scf01153g00005, Peinf101Scf00490g04001, Peinf101Scf00171g00013, Peinf101Scf00338g02015, Peinf101Scf00809g03011, Peinf101Scf02818g00020, Peinf101Scf00476g09009, Peinf101Scf01046g07008, Peinf101Scf11184g00001, Peinf101Scf01245g03023, Peinf101Scf00171g05022, Peinf101Scf00128g00021, Peinf101Scf00600g09006, Peinf101Scf03734g00010,
Peinf101Scf00155g02013, Peinf101Scf00962g01039, Peinf101Scf00719g03002, Peinf101Scf04259g00013, Peinf101Scf00506g09023, Peinf101Scf01189g04040, Peinf101Scf00784g00030, Peinf101Scf02745g00002, Peinf101Scf04465g00001, Peinf101Scf00435g03010, Peinf101Scf00506g21012, Peinf101Scf02344t00001, Peinf101Scf01336g00022, Peinf101Scf01208g06023, Peinf101Scf00049g04021
